Organism: Asticcacaulis taihuensis. Proteins placed by automatic annotation (unreviewed entries).

Sub-pathway: malonyl-CoA from acetyl-CoA
Step 1 of 1: biotin carboxylase (EC 6.3.4.14). Genes: SAMN02927928_0342 (A0A1G4PG29)
  N(6)-biotinyl-L-lysyl-[protein] + hydrogencarbonate + ATP = N(6)-carboxybiotinyl-L-lysyl-[protein] + ADP + phosphate + H(+) [RHEA:13501]
Step 1 of 1: acetyl-CoA carboxytransferase (EC 2.1.3.15). Genes: accA (SAMN02927928_1048, A0A1G4QAE7), accD (SAMN02927928_1907, A0A1G4RGQ0)
  N(6)-carboxybiotinyl-L-lysyl-[protein] + acetyl-CoA = N(6)-biotinyl-L-lysyl-[protein] + malonyl-CoA [RHEA:54728]

Pathway: malonyl-CoA biosynthesis (lipid metabolism) in Asticcacaulis taihuensis.
